Organism: Alkalicoccus saliphilus. Proteins placed by automatic annotation (unreviewed entries).

Other members. Genes: psd (C6Y45_01360, A0A2T4UB09)

Pathway: phosphatidylethanolamine biosynthesis (phospholipid metabolism) in Alkalicoccus saliphilus.
